Carbohydrate-active enzymes of one genome, by CAZy family (locus or protein name [GenBank protein]).
Glycoside Hydrolases (GH) in 14 proteins; GlycosylTransferases (GT) in 45 proteins; Carbohydrate Esterases (CE) in 2 proteins

GH8
  FLP30_00265 [QEO16376.1]
GH20
  FLP30_02240 [QEO16716.1]
GH23
  FLP30_11815 [QEO18314.1]
  FLP30_07550 [QEO17596.1]
  FLP30_06500 [QEO17410.1]
  FLP30_04265 [QEO18553.1]
  FLP30_00750 [QEO16465.1]
  FLP30_06535 [QEO17417.1]
GH103
  FLP30_12145 [QEO18374.1]
GH144
  FLP30_05865 [QEO18587.1]
GH186
  FLP30_04055 [QEO18546.1]
GH188
  FLP30_09795 [QEO17991.1]
GHnc
  FLP30_12685 [QEO18870.1]
  FLP30_03390 [QEO16912.1]
GT2
  FLP30_04620 [QEO18559.1]
  FLP30_00310 [QEO16385.1]
  FLP30_07020 [QEO17500.1]
  FLP30_05725 [QEO18582.1]
  FLP30_00320 [QEO16387.1]
  FLP30_00235 (BcsA) [QEO16370.1]
  FLP30_10165 [QEO18677.1]
  FLP30_07370 [QEO17563.1]
  FLP30_04050 (MdoH) [QEO17016.1]
GT2+GTnc
  FLP30_05800 [QEO17302.1]
  FLP30_07330 [QEO17557.1]
GT4
  FLP30_07865 [QEO17650.1]
  FLP30_07910 [QEO17659.1]
  FLP30_06370 [QEO17389.1]
  FLP30_03435 [QEO16918.1]
  FLP30_01010 [QEO16512.1]
  FLP30_05810 [QEO17304.1]
  FLP30_09940 [QEO18671.1]
  FLP30_09215 [QEO18654.1]
  FLP30_08025 [QEO17677.1]
  FLP30_00300 [QEO16383.1]
  FLP30_09220 [QEO17891.1]
  FLP30_09240 [QEO17895.1]
GT4+GT2
  FLP30_03555 [QEO16939.1]
GT4+GT4
  FLP30_03545 [QEO18532.1]
GT9
  FLP30_08035 [QEO17679.1]
  FLP30_09945 [QEO18013.1]
GT17
  FLP30_04235 [QEO17047.1]
GT19
  FLP30_09920 (LpxB) [QEO18670.1]
GT21
  FLP30_07525 [QEO18628.1]
GT26
  FLP30_00275 [QEO16378.1]
GT28
  FLP30_08405 (MurG) [QEO17743.1]
GT30
  FLP30_12010 [QEO18348.1]
GT32
  FLP30_04345 [QEO17066.1]
GT51
  FLP30_04150 [QEO17032.1]
  FLP30_03960 [QEO17001.1]
GT107
  FLP30_06380 [QEO17390.1]
GT112
  FLP30_11420 [QEO18708.1]
GT119
  FLP30_03910 (RodA) [QEO18541.1]
  FLP30_08410 [QEO17744.1]
GTnc+GT2
  FLP30_08205 [QEO17708.1]
CE9
  FLP30_04040 (NagA) [QEO17014.1]
CE11
  FLP30_08370 (fragment) [QEO17737.1]

This is Acetobacter vaccinii KACC 21233.